Purine nucleoside salvage in Plasmodium chabaudi chabaudi

Class: Purine metabolism. Proteins placed by automatic annotation (unreviewed entries).

Member: adenosine deaminase (EC 3.5.4.4). Genes: PCHAS_0513700 (A0A4V6Z8J8)
  adenosine + H2O + H(+) = inosine + NH4(+) [RHEA:24408]
